Organism: Aestuariibaculum suncheonense. Proteins placed by automatic annotation (unreviewed entries).

Member: dTDP-4-dehydrorhamnose 3,5-epimerase (EC 5.1.3.13). Genes: rfbC (ICJ84_14705, A0A8J6UCI5)
  dTDP-4-dehydro-6-deoxy-alpha-D-glucose = dTDP-4-dehydro-beta-L-rhamnose [RHEA:16969]
Member: dTDP-4-dehydrorhamnose reductase (EC 1.1.1.133). Genes: ICJ84_05940 (A0A8J6Q4M6), rfbD (ICJ84_14700, A0A8J6UIS4)
  dTDP-beta-L-rhamnose + NADP(+) = dTDP-4-dehydro-beta-L-rhamnose + NADPH + H(+) [RHEA:21796]

Pathway: dTDP-L-rhamnose biosynthesis (carbohydrate biosynthesis) in Aestuariibaculum suncheonense.
